Organism: Pseudonocardia sulfidoxydans NBRC 16205. Proteins placed by automatic annotation (unreviewed entries).

Sub-pathway: D-glyceraldehyde 3-phosphate and glycerone phosphate from D-glucose
Step 2 of 4: glucose-6-phosphate isomerase (EC 5.3.1.9). Genes: pgi (PSU4_18100, A0A511DDI1)
  alpha-D-glucose 6-phosphate = beta-D-fructose 6-phosphate [RHEA:11816]
Step 3 of 4: diphosphate--fructose-6-phosphate 1-phosphotransferase (EC 2.7.1.90). Genes: pfkA1 (PSU4_33370, A0A511DJD0)
  beta-D-fructose 6-phosphate + diphosphate = beta-D-fructose 1,6-bisphosphate + phosphate + H(+) [RHEA:13613]
Step 4 of 4: fructose-bisphosphate aldolase (EC 4.1.2.13). Genes: fba (PSU4_23020, A0A511DJX9)
  beta-D-fructose 1,6-bisphosphate = D-glyceraldehyde 3-phosphate + dihydroxyacetone phosphate [RHEA:14729]

Sub-pathway: D-glyceraldehyde 3-phosphate from glycerone phosphate
Step 1 of 1: triose-phosphate isomerase (EC 5.3.1.1). Genes: tpiA (PSU4_41890, A0A511DKB0)
  D-glyceraldehyde 3-phosphate = dihydroxyacetone phosphate [RHEA:18585]

Sub-pathway: pyruvate from D-glyceraldehyde 3-phosphate
Step 3 of 5: phosphoglycerate mutase (2,3-diphosphoglycerate-dependent) (EC 5.4.2.11); phosphoglycerate mutase (2,3-diphosphoglycerate-independent) (EC 5.4.2.12). Genes: gpm (PSU4_11280, A0A511DEM2)
  (2R)-2-phosphoglycerate = (2R)-3-phosphoglycerate [RHEA:15901]
Step 4 of 5: phosphopyruvate hydratase (EC 4.2.1.11). Genes: eno (PSU4_25010, A0A511DG89)
  (2R)-2-phosphoglycerate = phosphoenolpyruvate + H2O [RHEA:10164]
Step 5 of 5: pyruvate kinase (EC 2.7.1.40). Genes: PSU4_21900 (A0A511DEM7)
  pyruvate + ATP = phosphoenolpyruvate + ADP + H(+) [RHEA:18157]

Not placed at a step:
Other members. Genes: fbaB (PSU4_51100, A0A511DMW0), PSU4_51150 (A0A511DMX6), PSU4_51070 (A0A511DPG8)

Pathway: glycolysis (carbohydrate degradation) in Pseudonocardia sulfidoxydans NBRC 16205.
